Thiamine metabolism - Rugosibacter aromaticivorans
KEGG pathway rbu00730
Organism: Rugosibacter aromaticivorans (Prokaryotes > Bacteria > Betaproteobacteria > Rugosibacter)
The steps and any description are KEGG's general ones. This genome's genes are matched to them by orthology.
Class: Metabolism > Metabolism of cofactors and vitamins

Thiamine biosynthesis, archaea, AIR (+ NAD+) => TMP/TPP (module M00896, partly present)
Step 1: Glycine + NAD+ => ADP-5-ethyl-4-methylthiazole-2-carboxylate. Reaction R12026. No gene is listed for this step.
Step 2: ADP-5-ethyl-4-methylthiazole-2-carboxylate => 2-(2-Carboxy-4-methylthiazol-5-yl)ethyl phosphate. Reaction R10711. No gene is listed for this step.
Step 3: New starting compound: Aminoimidazole ribotide => 4-Amino-2-methyl-5-(phosphooxymethyl)pyrimidine. Aminoimidazole ribotide + S-Adenosyl-L-methionine <=> 4-Amino-2-methyl-5-(phosphooxymethyl)pyrimidine + 5'-Deoxyadenosine + L-Methionine + Formate + CO (R03472, EC 4.1.99.17). Catalysed by phosphomethylpyrimidine synthase: PG1C_13085.
Step 4: 4-Amino-2-methyl-5-(phosphooxymethyl)pyrimidine => 4-Amino-5-hydroxymethyl-2-methylpyrimidine diphosphate. ATP + 4-Amino-2-methyl-5-(phosphooxymethyl)pyrimidine <=> ADP + 4-Amino-5-hydroxymethyl-2-methylpyrimidine diphosphate (R04509, EC 2.7.4.7). Catalysed by hydroxymethylpyrimidine/phosphomethylpyrimidine kinase: PG1C_13020.
Step 5: 4-Amino-5-hydroxymethyl-2-methylpyrimidine diphosphate + 2-(2-Carboxy-4-methylthiazol-5-yl)ethyl phosphate => Thiamin monophosphate. Reaction R10712. No gene is listed for this step.
Step 6: Thiamin monophosphate => Thiamin diphosphate. ATP + Thiamin monophosphate <=> ADP + Thiamin diphosphate (R00617, EC 2.7.4.16). Catalysed by thiamine-monophosphate kinase: PG1C_01220.

Further reactions
1-Deoxy-D-xylulose 5-phosphate + Iminoglycine + Thiocarboxy-[sulfur-carrier protein] => 2-[(2R,5Z)-2-Carboxy-4-methylthiazol-5(2H)-ylidene]ethyl phosphate. 1-Deoxy-D-xylulose 5-phosphate + Iminoglycine + Thiocarboxy-[sulfur-carrier protein] <=> 2-[(2R,5Z)-2-Carboxy-4-methylthiazol-5(2H)-ylidene]ethyl phosphate + Sulfur-carrier protein + 2 H2O (R10247, EC 2.8.1.10). Catalysed by thiazole synthase: PG1C_03335.
Thiamin monophosphate => Thiamine. Thiamin monophosphate + H2O <=> Thiamine + Orthophosphate (R02135, EC 3.1.3.100). Catalysed by ribosome biogenesis GTPase / thiamine phosphate phosphatase: PG1C_09650.
4-Amino-5-hydroxymethyl-2-methylpyrimidine => 4-Amino-2-methyl-5-(phosphooxymethyl)pyrimidine. ATP + 4-Amino-5-hydroxymethyl-2-methylpyrimidine <=> ADP + 4-Amino-2-methyl-5-(phosphooxymethyl)pyrimidine (R03471, EC 2.7.1.49). Catalysed by hydroxymethylpyrimidine/phosphomethylpyrimidine kinase: PG1C_13020.
Thiamin diphosphate => Thiamin monophosphate. Thiamin diphosphate + H2O <=> Thiamin monophosphate + Orthophosphate (R00615, EC 3.6.1.-). Catalysed by ribosome biogenesis GTPase / thiamine phosphate phosphatase: PG1C_09650.
Thiamin diphosphate => Thiamin triphosphate. Thiamin diphosphate + ADP <=> Thiamin triphosphate + AMP (R11319, EC 2.7.4.3). Catalysed by adenylate kinase: PG1C_08435.
D-Glyceraldehyde 3-phosphate + Pyruvate => 1-Deoxy-D-xylulose 5-phosphate. Pyruvate + D-Glyceraldehyde 3-phosphate <=> 1-Deoxy-D-xylulose 5-phosphate + CO2 (R05636, EC 2.2.1.7). Catalysed by 1-deoxy-D-xylulose-5-phosphate synthase: PG1C_03825.
[Enzyme]-cysteine + L-Cysteine => [Enzyme]-S-sulfanylcysteine. [Enzyme]-cysteine + L-Cysteine <=> [Enzyme]-S-sulfanylcysteine + L-Alanine (R07460, EC 2.8.1.7). Catalysed by cysteine desulfurase: PG1C_03115, PG1C_03120.
